Organism: Nitrococcus mobilis Nb-231. Proteins placed by automatic annotation (unreviewed entries).

Other members. Genes: NB231_15563 (A4BLR3)

Pathway: nitrate reduction (assimilation) (nitrogen metabolism) in Nitrococcus mobilis Nb-231.
